One subsystem of EMBL GEMs Streptomyces megasporus NRRL B 16372, a genome-scale metabolic model of Streptomyces megasporus NRRL B 16372: 97 reactions and 46 genes.
The model file names no subsystems; reactions are grouped by the subsystem or pathway that their identifiers have in BiGG, VMH, KEGG or MetaCyc, so a group may be only a fragment of its pathway.

- Acetoacetyl-ACP + H+ + NADPH <=> (3R)-3-Hydroxyacyl-[acyl-carrier protein] + NADP+ in the cytosol. 3-oxoacyl-[acyl-carrier-protein] reductase (n-C4:0) (EC 1.1.1.100), encoded by WP_031506233.1 or WP_031507097.1 or WP_031507098.1 or WP_031510285.1 or WP_031510861.1.
- (3R)-3-Hydroxyacyl-[acyl-carrier protein] => But-2-enoyl-[acyl-carrier protein] + H2O in the cytosol. 3-hydroxyacyl-[acyl-carrier-protein] dehydratase (n-C4:0) (EC 4.2.1.58), no gene assigned.
- But-2-enoyl-[acyl-carrier protein] + H+ + NADPH => Butyryl-ACP (n-C4:0ACP) + NADP+ in the cytosol. Enoyl-[acyl-carrier-protein] reductase (NADPH) (n-C4:0) (EC 2.3.1.86), no gene assigned.
- Butyryl-ACP (n-C4:0ACP) + H+ + Malonyl-[acyl-carrier protein] => 3-Oxohexanoyl-[acyl-carrier protein] + Acyl carrier protein + CO2 in the cytosol. 3-oxoacyl-[acyl-carrier-protein] synthase (n-C6:0) (EC 2.3.1.86), encoded by WP_031507320.1 or WP_031507321.1 or WP_031509797.1.
- 3-Oxohexanoyl-[acyl-carrier protein] + H+ + NADPH <=> (R)-3-Hydroxyhexanoyl-[acyl-carrier protein] + NADP+ in the cytosol. 3-oxoacyl-[acyl-carrier-protein] reductase (n-C6:0) (EC 2.3.1.86), encoded by WP_031506233.1 or WP_031507097.1 or WP_031507098.1 or WP_031510285.1 or WP_031510861.1.
- (R)-3-Hydroxyhexanoyl-[acyl-carrier protein] => H2O + Trans-Hex-2-enoyl-[acyl-carrier protein] in the cytosol. 3-hydroxyacyl-[acyl-carrier-protein] dehydratase (n-C6:0) (EC 4.2.1.59), no gene assigned.
- H+ + NADPH + Trans-Hex-2-enoyl-[acyl-carrier protein] => Hexanoyl-ACP (n-C6:0ACP) + NADP+ in the cytosol. Enoyl-[acyl-carrier-protein] reductase (NADPH) (n-C6:0) (EC 2.3.1.86), no gene assigned.
- H+ + Hexanoyl-ACP (n-C6:0ACP) + Malonyl-[acyl-carrier protein] => 3-Oxooctanoyl-[acyl-carrier protein] + Acyl carrier protein + CO2 in the cytosol. 3-oxoacyl-[acyl-carrier-protein] synthase (n-C8:0) (EC 2.3.1.86), encoded by WP_031507320.1 or WP_031507321.1 or WP_031509797.1.
- 3-Oxooctanoyl-[acyl-carrier protein] + H+ + NADPH <=> (R)-3-Hydroxyoctanoyl-[acyl-carrier protein] + NADP+ in the cytosol. 3-oxoacyl-[acyl-carrier-protein] reductase (n-C8:0) (EC 2.3.1.86), encoded by WP_031506233.1 or WP_031507097.1 or WP_031507098.1 or WP_031510285.1 or WP_031510861.1.
- Acyl carrier protein + ATP + Tetradecanoate (n-C14:0) => AMP + Myristoyl-ACP (n-C14:0ACP) + Diphosphate in the cytosol. Acyl-[acyl-carrier-protein] synthetase (n-C14:0) (EC 6.2.1.20), encoded by WP_031506220.1 or WP_078591876.1.
- H+ + Malonyl-[acyl-carrier protein] + Myristoyl-ACP (n-C14:0ACP) => 3-Oxohexadecanoyl-[acyl-carrier protein] + Acyl carrier protein + CO2 in the cytosol. 3-oxoacyl-[acyl-carrier-protein] synthase (n-C16:0) (EC 2.3.1.86), encoded by WP_031507320.1 or WP_031507321.1 or WP_031509797.1.
- 3-Oxohexadecanoyl-[acyl-carrier protein] + H+ + NADPH <=> R-3-hydroxypalmitoyl-[acyl-carrier protein] + NADP+ in the cytosol. 3-oxoacyl-[acyl-carrier-protein] reductase (n-C16:0) (EC 2.3.1.86), encoded by WP_031506233.1 or WP_031507097.1 or WP_031507098.1 or WP_031510285.1 or WP_031510861.1.
- R-3-hydroxypalmitoyl-[acyl-carrier protein] => H2O + Trans-Hexadec-2-enoyl-[acyl-carrier protein] in the cytosol. 3-hydroxyacyl-[acyl-carrier-protein] dehydratase (n-C16:0) (EC 4.2.1.59), no gene assigned.
- H+ + NADPH + Trans-Hexadec-2-enoyl-[acyl-carrier protein] => NADP+ + Palmitoyl-ACP (n-C16:0ACP) in the cytosol. Enoyl-[acyl-carrier-protein] reductase (NADPH) (n-C16:0) (EC 1.3.1.10), no gene assigned.
- H+ + Malonyl-[acyl-carrier protein] + Palmitoyl-ACP (n-C16:0ACP) => 3-Oxooctadecanoyl-[acyl-carrier protein] + Acyl carrier protein + CO2 in the cytosol. 3-oxoacyl-[acyl-carrier-protein] synthase (n-C18:0) (EC 2.3.1.41), encoded by WP_031507320.1 or WP_031507321.1 or WP_031509797.1.
- 3-Oxooctadecanoyl-[acyl-carrier protein] + H+ + NADPH <=> (R)-3-Hydroxyoctadecanoyl-[acyl-carrier protein] + NADP+ in the cytosol. 3-oxoacyl-[acyl-carrier-protein] reductase (n-C18:0) (EC 1.1.1.100), encoded by WP_031506233.1 or WP_031507097.1 or WP_031507098.1 or WP_031510285.1 or WP_031510861.1.
- (R)-3-Hydroxyoctadecanoyl-[acyl-carrier protein] => H2O + Trans-octadec-2-enoyl-[acyl-carrier protein] in the cytosol. 3-hydroxyacyl-[acyl-carrier-protein] dehydratase (n-C18:0) (EC 4.2.1.61), no gene assigned.
- H+ + NADPH + Trans-octadec-2-enoyl-[acyl-carrier protein] => NADP+ + Octadecanoyl-ACP (n-C18:0ACP) in the cytosol. Enoyl-[acyl-carrier-protein] reductase (NADPH) (n-C18:0) (EC 1.3.1.10), no gene assigned.
- Acyl carrier protein + ATP + Tetradecenoate (n-C14:1) => AMP + Diphosphate + Cis-tetradec-7-enoyl-[acyl-carrier protein] (n-C14:1) in the cytosol. Acyl-[acyl-carrier-protein] synthetase  (n-C14:1) (EC 6.2.1.20), encoded by WP_031506220.1 or WP_078591876.1.
- H+ + Malonyl-[acyl-carrier protein] + Cis-tetradec-7-enoyl-[acyl-carrier protein] (n-C14:1) => 3-oxo-cis-palm-9-eoyl-[acyl-carrier protein] + Acyl carrier protein + CO2 in the cytosol. 3-oxoacyl-[acyl-carrier-protein] synthase (n-C16:1) (EC 2.3.1.41), encoded by WP_031507320.1 or WP_031507321.1 or WP_031509797.1.
- 3-oxo-cis-palm-9-eoyl-[acyl-carrier protein] + H+ + NADPH => (R)-3-hydroxy-cis-palm-9-eoyl-[acyl-carrier protein] + NADP+ in the cytosol. 3-oxoacyl-[acyl-carrier-protein] reductase (n-C16:1) (EC 1.1.1.100), encoded by WP_031506233.1 or WP_031507097.1 or WP_031507098.1 or WP_031510285.1 or WP_031510861.1.
- (R)-3-hydroxy-cis-palm-9-eoyl-[acyl-carrier protein] => H2O + Trans-3-cis-9-palmitoleoyl-[acyl-carrier protein] in the cytosol. 3-hydroxyacyl-[acyl-carrier-protein] dehydratase (n-C16:1) (EC 4.2.1.61), no gene assigned.
- H+ + NADH + Trans-3-cis-9-palmitoleoyl-[acyl-carrier protein] => Cis-hexadec-9-enoyl-[acyl-carrier protein] (n-C16:1) + NAD+ in the cytosol. Enoyl-[acyl-carrier-protein] reductase (NADH) (n-C16:1) (EC 1.3.1.9), no gene assigned.
- H+ + Cis-hexadec-9-enoyl-[acyl-carrier protein] (n-C16:1) + Malonyl-[acyl-carrier protein] => 3-oxo-cis-vacc-11-enoyl-[acyl-carrier protein] + Acyl carrier protein + CO2 in the cytosol. 3-oxoacyl-[acyl-carrier-protein] synthase (n-C18:1) (EC 2.3.1.179), encoded by WP_031507320.1 or WP_031507321.1 or WP_031509797.1.
- 3-oxo-cis-vacc-11-enoyl-[acyl-carrier protein] + H+ + NADPH => (R)-3-hydroxy-cis-vacc-11-enoyl-[acyl-carrier protein] + NADP+ in the cytosol. 3-oxoacyl-[acyl-carrier-protein] reductase (n-C18:1) (EC 1.1.1.100), encoded by WP_031506233.1 or WP_031507097.1 or WP_031507098.1 or WP_031510285.1 or WP_031510861.1.
- (R)-3-hydroxy-cis-vacc-11-enoyl-[acyl-carrier protein] => H2O + Trans-3-cis-11-vacceoyl-[acyl-carrier protein] in the cytosol. 3-hydroxyacyl-[acyl-carrier-protein] dehydratase (n-C18:1) (EC 4.2.1.61), no gene assigned.
- H+ + NADH + Trans-3-cis-11-vacceoyl-[acyl-carrier protein] => NAD+ + Cis-octadec-11-enoyl-[acyl-carrier protein] (n-C18:1) in the cytosol. Enoyl-[acyl-carrier-protein] reductase (NADH) (n-C18:1) (EC 1.3.1.9), no gene assigned.
- Acyl carrier protein + ATP + Hexadecanoate (n-C16:0) => AMP + Palmitoyl-ACP (n-C16:0ACP) + Diphosphate in the cytosol. Acyl-[acyl-carrier-protein] synthetase  (n-C16:0) (EC 6.2.1.20), encoded by WP_031506220.1 or WP_078591876.1.
- Acyl carrier protein + ATP + Hexadecenoate (n-C16:1) => AMP + Cis-hexadec-9-enoyl-[acyl-carrier protein] (n-C16:1) + Diphosphate in the cytosol. Acyl-[acyl-carrier-protein] synthetase  (n-C16:1), encoded by WP_031506220.1 or WP_078591876.1.
- Acyl carrier protein + ATP + Octadecenoate (n-C18:1) => AMP + Cis-octadec-11-enoyl-[acyl-carrier protein] (n-C18:1) + Diphosphate in the cytosol. Acyl-[acyl-carrier-protein] synthetase  (n-C18:1), encoded by WP_031506220.1 or WP_078591876.1.
- Acyl carrier protein + ATP + Octadecanoate (n-C18:0) => AMP + Octadecanoyl-ACP (n-C18:0ACP) + Diphosphate in the cytosol. Acyl-[acyl-carrier-protein] synthetase  (n-C18:0) (EC 6.2.1.20), encoded by WP_031506220.1 or WP_078591876.1.
- Acyl carrier protein + ATP + Dodecanoate (n-C12:0) => AMP + Dodecanoyl-ACP (n-C12:0ACP) + Diphosphate in the cytosol. Acyl-[acyl-carrier-protein] synthetase  (n-C12:0) (EC 6.2.1.), encoded by WP_031506220.1 or WP_078591876.1.
- Dodecanoyl-ACP (n-C12:0ACP) + H+ + Malonyl-[acyl-carrier protein] => 3-Oxotetradecanoyl-[acyl-carrier protein] + Acyl carrier protein + CO2 in the cytosol. 3-oxoacyl-[acyl-carrier-protein] synthase (n-C14:0) (EC 2.3.1.86), encoded by WP_031507320.1 or WP_031507321.1 or WP_031509797.1.
- 3-Oxotetradecanoyl-[acyl-carrier protein] + H+ + NADPH <=> (R)-3-Hydroxytetradecanoyl-[acyl-carrier protein] + NADP+ in the cytosol. 3-oxoacyl-[acyl-carrier-protein] reductase (n-C14:0) (EC 2.3.1.86), encoded by WP_031506233.1 or WP_031507097.1 or WP_031507098.1 or WP_031510285.1 or WP_031510861.1.
- Acyl carrier protein + ATP + Decanoate (n-C10:0) => AMP + Decanoyl-ACP (n-C10:0ACP) + Diphosphate in the cytosol. Acyl-[acyl-carrier-protein] synthetase  (n-C10:0) (EC 6.2.1.20), encoded by WP_031506220.1 or WP_078591876.1.
- Decanoyl-ACP (n-C10:0ACP) + H+ + Malonyl-[acyl-carrier protein] => 3-Oxododecanoyl-[acyl-carrier protein] + Acyl carrier protein + CO2 in the cytosol. 3-oxoacyl-[acyl-carrier-protein] synthase (n-C12:0) (EC 2.3.1.86), encoded by WP_031507320.1 or WP_031507321.1 or WP_031509797.1.
- 3-Oxododecanoyl-[acyl-carrier protein] + H+ + NADPH <=> (R)-3-Hydroxydodecanoyl-[acyl-carrier protein] + NADP+ in the cytosol. 3-oxoacyl-[acyl-carrier-protein] reductase (n-C12:0) (EC 2.3.1.86), encoded by WP_031506233.1 or WP_031507097.1 or WP_031507098.1 or WP_031510285.1 or WP_031510861.1.
- Acyl carrier protein + ATP + Octanoate (n-C8:0) => AMP + Octanoyl-ACP (n-C8:0ACP) + Diphosphate in the cytosol. Acyl-[acyl-carrier-protein] synthetase  (n-C8:0) (EC 6.2.1.), encoded by WP_031506220.1 or WP_078591876.1.
- H+ + Malonyl-[acyl-carrier protein] + Octanoyl-ACP (n-C8:0ACP) => 3-Oxodecanoyl-[acyl-carrier protein] + Acyl carrier protein + CO2 in the cytosol. 3-oxoacyl-[acyl-carrier-protein] synthase (n-C10:0) (EC 2.3.1.86), encoded by WP_031507320.1 or WP_031507321.1 or WP_031509797.1.
- 3-Oxodecanoyl-[acyl-carrier protein] + H+ + NADPH <=> (R)-3-Hydroxydecanoyl-[acyl-carrier protein] + NADP+ in the cytosol. 3-oxoacyl-[acyl-carrier-protein] reductase (n-C10:0) (EC 2.3.1.86), encoded by WP_031506233.1 or WP_031507097.1 or WP_031507098.1 or WP_031510285.1 or WP_031510861.1.
- (R)-3-Hydroxydecanoyl-[acyl-carrier protein] => H2O + Trans-Dec-2-enoyl-[acyl-carrier protein] in the cytosol. 3-hydroxyacyl-[acyl-carrier-protein] dehydratase (n-C10:0) (EC 4.2.1.59), no gene assigned.
- Trans-Dec-2-enoyl-[acyl-carrier protein] <=> Cis-dec-3-enoyl-[acyl-carrier protein] (n-C10:1) in the cytosol. Trans-2-decenoyl-ACP isomerase, no gene assigned.
- Cis-dec-3-enoyl-[acyl-carrier protein] (n-C10:1) + H+ + Malonyl-[acyl-carrier protein] => 3-oxo-cis-dodec-5-enoyl-[acyl-carrier protein] + Acyl carrier protein + CO2 in the cytosol. 3-oxoacyl-[acyl-carrier-protein] synthase (n-C12:1) (EC 2.3.1.41), encoded by WP_031507320.1 or WP_031507321.1 or WP_031509797.1.
- 3-oxo-cis-dodec-5-enoyl-[acyl-carrier protein] + H+ + NADPH => (R)-3-hydroxy-cis-dodec-5-enoyl-[acyl-carrier protein] + NADP+ in the cytosol. 3-oxoacyl-[acyl-carrier-protein] reductase (n-C12:1) (EC 1.1.1.100), encoded by WP_031506233.1 or WP_031507097.1 or WP_031507098.1 or WP_031510285.1 or WP_031510861.1.
- (R)-3-hydroxy-cis-dodec-5-enoyl-[acyl-carrier protein] => H2O + Trans-3-cis-5-dodecenoyl-[acyl-carrier protein] in the cytosol. 3-hydroxyacyl-[acyl-carrier-protein] dehydratase (n-C12:1) (EC 4.2.1.61), no gene assigned.
- H+ + NADH + Trans-3-cis-5-dodecenoyl-[acyl-carrier protein] => Cis-dodec-5-enoyl-[acyl-carrier protein] (n-C12:1) + NAD+ in the cytosol. Enoyl-[acyl-carrier-protein] reductase (NADH) (n-C12:1) (EC 1.3.1.9), no gene assigned.
- Cis-dodec-5-enoyl-[acyl-carrier protein] (n-C12:1) + H+ + Malonyl-[acyl-carrier protein] => 3-oxo-cis-myristol-7-eoyl-[acyl-carrier protein] + Acyl carrier protein + CO2 in the cytosol. 3-oxoacyl-[acyl-carrier-protein] synthase (n-C14:1) (EC 2.3.1.41), encoded by WP_031507320.1 or WP_031507321.1 or WP_031509797.1.
- 3-oxo-cis-myristol-7-eoyl-[acyl-carrier protein] + H+ + NADPH => (R)-3-hydroxy-cis-myristol-7-eoyl-[acyl-carrier protein] + NADP+ in the cytosol. 3-oxoacyl-[acyl-carrier-protein] reductase (n-C14:1) (EC 1.1.1.100), encoded by WP_031506233.1 or WP_031507097.1 or WP_031507098.1 or WP_031510285.1 or WP_031510861.1.
- (R)-3-hydroxy-cis-myristol-7-eoyl-[acyl-carrier protein] => H2O + Trans-3-cis-7-myristoleoyl-[acyl-carrier protein] in the cytosol. 3-hydroxyacyl-[acyl-carrier-protein] dehydratase (n-C14:1) (EC 4.2.1.61), no gene assigned.
- H+ + NADH + Trans-3-cis-7-myristoleoyl-[acyl-carrier protein] => NAD+ + Cis-tetradec-7-enoyl-[acyl-carrier protein] (n-C14:1) in the cytosol. Enoyl-[acyl-carrier-protein] reductase (NADH) (n-C14:1) (EC 1.3.1.9), no gene assigned.
- 2 D-Alanine + ATP <=> ADP + D-Alanyl-D-alanine + H+ + Phosphate in the cytosol. D-alanine-D-alanine ligase (reversible) (EC 6.3.2.4), encoded by WP_031506614.1 or WP_031508241.1 or WP_078591865.1.
- D-Alanyl-D-alanine + ATP + UDP-N-acetylmuramoyl-L-alanyl-D-gamma-glutamyl-meso-2,6-diaminopimelate => ADP + H+ + Phosphate + UDP-N-acetylmuramoyl-L-alanyl-D-glutamyl-meso-2,6-diaminopimeloyl-D-alanyl-D-alanine in the cytosol. UDP-N-acetylmuramoyl-L-alanyl-D-glutamyl-meso-2,6-diaminopimeloyl-D-alanyl-D-alanine synthetase (EC 6.3.2.10), encoded by WP_031506606.1.
- Undecaprenyl phosphate + UDP-N-acetylmuramoyl-L-alanyl-D-glutamyl-meso-2,6-diaminopimeloyl-D-alanyl-D-alanine => Undecaprenyl-diphospho-N-acetylmuramoyl-L-alanyl-D-glutamyl-meso-2,6-diaminopimeloyl-D-alanyl-D-alanine + UMP in the cytosol. Phospho-N-acetylmuramoyl-pentapeptide-transferase (meso-2,6-diaminopimelate) (EC 2.7.8.13), encoded by WP_031506608.1.
- UDP-N-acetyl-D-glucosamine + Undecaprenyl-diphospho-N-acetylmuramoyl-L-alanyl-D-glutamyl-meso-2,6-diaminopimeloyl-D-alanyl-D-alanine => H+ + Undecaprenyl-diphospho-N-acetylmuramoyl-(N-acetylglucosamine)-L-ala-D-glu-meso-2,6-diaminopimeloyl-D-ala-D-ala + UDP in the cytosol. UDP-N-acetylglucosamine-N-acetylmuramyl-(pentapeptide)pyrophosphoryl-undecaprenol N-acetylglucosamine transferase (EC 2.4.1.227), encoded by WP_031506612.1.
- Undecaprenyl-diphospho-N-acetylmuramoyl-(N-acetylglucosamine)-L-ala-D-glu-meso-2,6-diaminopimeloyl-D-ala-D-ala [cytosol] <=> Undecaprenyl-diphospho-N-acetylmuramoyl-(N-acetylglucosamine)-L-ala-D-glu-meso-2,6-diaminopimeloyl-D-ala-D-ala [extracellular space]. PBP substrate translocator, encoded by WP_078591592.1.
- Ethanolamine => Acetaldehyde + Ammonium in the cytosol. Ethanolamine ammonia-lyase (EC 4.3.1.7), no gene assigned.
- ATP [cytosol] + CoA [cytosol] + Decanoate (n-C10:0) [periplasm] + H+ [periplasm] => AMP [cytosol] + Decanoyl-CoA (n-C10:0CoA) [cytosol] + H+ [cytosol] + Diphosphate [cytosol]. Fatty-acid-CoA ligase (decanoate transport via vectoral Co-A coupling), encoded by WP_031506220.1 or WP_031508631.1 or WP_031510373.1 or WP_051717599.1.
- Decanoyl-CoA (n-C10:0CoA) + H2O => CoA + Decanoate (n-C10:0) + H+ in the cytosol. Fatty-acid-CoA thioesterase (decanoate) (EC 3.1.2.2), encoded by WP_051717781.1.
- ATP [cytosol] + CoA [cytosol] + Dodecanoate (n-C12:0) [periplasm] + H+ [periplasm] => AMP [cytosol] + Dodecanoyl-CoA (n-C12:0CoA) [cytosol] + H+ [cytosol] + Diphosphate [cytosol]. Fatty-acid-CoA ligase (dodecanoate transport via vectoral Co-A coupling), encoded by WP_031506220.1 or WP_031508631.1 or WP_031510373.1 or WP_051717599.1.
- Dodecanoyl-CoA (n-C12:0CoA) + H2O => CoA + Dodecanoate (n-C12:0) + H+ in the cytosol. Fatty-acid-CoA thioesterase (dodecanoate) (EC 3.1.2.2), encoded by WP_051717781.1.
- ATP [cytosol] + CoA [cytosol] + H+ [periplasm] + Tetradecanoate (n-C14:0) [periplasm] => AMP [cytosol] + H+ [cytosol] + Diphosphate [cytosol] + Tetradecanoyl-CoA (n-C14:0CoA) [cytosol]. Fatty-acid-CoA ligase (tetradecanoate transport via vectoral Co-A coupling), encoded by WP_031506220.1 or WP_031508631.1 or WP_031510373.1 or WP_051717599.1.
- H2O + Tetradecanoyl-CoA (n-C14:0CoA) => CoA + H+ + Tetradecanoate (n-C14:0) in the cytosol. Fatty-acid-CoA thioesterase (tetradecanoate) (EC 3.1.2.2), encoded by WP_031509749.1 or WP_051717781.1.
- ATP [cytosol] + CoA [cytosol] + H+ [periplasm] + Tetradecenoate (n-C14:1) [periplasm] => AMP [cytosol] + H+ [cytosol] + Diphosphate [cytosol] + Tetradecenoyl-CoA (n-C14:1CoA) [cytosol]. Fatty-acid-CoA ligase (tetradecenoate transport via vectoral Co-A coupling), encoded by WP_031506220.1 or WP_031508631.1 or WP_031510373.1 or WP_051717599.1.
- H2O + Tetradecenoyl-CoA (n-C14:1CoA) => CoA + H+ + Tetradecenoate (n-C14:1) in the cytosol. Fatty-acid-CoA thioesterase (tetradecenoate), encoded by WP_051717781.1.
- ATP [cytosol] + CoA [cytosol] + H+ [periplasm] + Hexadecanoate (n-C16:0) [periplasm] => AMP [cytosol] + H+ [cytosol] + Palmitoyl-CoA (n-C16:0CoA) [cytosol] + Diphosphate [cytosol]. Fatty-acid-CoA ligase (hexadecanoate transport via vectoral Co-A coupling), encoded by WP_031506220.1 or WP_031508631.1 or WP_031510373.1 or WP_051717599.1.
- H2O + Palmitoyl-CoA (n-C16:0CoA) => CoA + H+ + Hexadecanoate (n-C16:0) in the cytosol. Fatty-acid-CoA thioesterase (hexadecanoate) (EC 3.1.2.22), encoded by WP_031509749.1 or WP_051717781.1.
- ATP [cytosol] + CoA [cytosol] + H+ [periplasm] + Hexadecenoate (n-C16:1) [periplasm] => AMP [cytosol] + H+ [cytosol] + Hexadecenoyl-CoA (n-C16:1CoA) [cytosol] + Diphosphate [cytosol]. Fatty-acid-CoA ligase (hexadecenoate transport via vectoral Co-A coupling), encoded by WP_031506220.1 or WP_031508631.1 or WP_031510373.1 or WP_051717599.1.
- H2O + Hexadecenoyl-CoA (n-C16:1CoA) => CoA + H+ + Hexadecenoate (n-C16:1) in the cytosol. Fatty-acid-CoA thioesterase (hexadecenoate), encoded by WP_031509749.1 or WP_051717781.1.
- ATP [cytosol] + CoA [cytosol] + H+ [periplasm] + Octadecanoate (n-C18:0) [periplasm] => AMP [cytosol] + H+ [cytosol] + Diphosphate [cytosol] + Stearoyl-CoA (n-C18:0CoA) [cytosol]. Fatty-acid-CoA ligase (octadecanoate transport via vectoral Co-A coupling), encoded by WP_031506220.1 or WP_031508631.1 or WP_031510373.1 or WP_051717599.1.
- H2O + Stearoyl-CoA (n-C18:0CoA) => CoA + H+ + Octadecanoate (n-C18:0) in the cytosol. Fatty-acid-CoA thioesterase (octadecanoate) (EC 3.1.2.2), encoded by WP_051717781.1.
- ATP [cytosol] + CoA [cytosol] + H+ [periplasm] + Octadecenoate (n-C18:1) [periplasm] => AMP [cytosol] + H+ [cytosol] + Octadecenoyl-CoA (n-C18:1CoA) [cytosol] + Diphosphate [cytosol]. Fatty-acid-CoA ligase (octadecenoate transport via vectoral Co-A coupling), encoded by WP_031506220.1 or WP_031508631.1 or WP_031510373.1 or WP_051717599.1.
- H2O + Octadecenoyl-CoA (n-C18:1CoA) => CoA + H+ + Octadecenoate (n-C18:1) in the cytosol. Fatty-acid-CoA thioesterase (octadecenoate), encoded by WP_051717781.1.
- ATP [cytosol] + CoA [cytosol] + H+ [periplasm] + Hexanoate (n-C6:0) [periplasm] => AMP [cytosol] + H+ [cytosol] + Hexanoyl-CoA (n-C6:0CoA) [cytosol] + Diphosphate [cytosol]. Fatty-acid-CoA ligase (hexanoate transport via vectoral Co-A coupling), encoded by WP_031506220.1 or WP_031508631.1 or WP_031510373.1 or WP_051717599.1.
- H2O + Hexanoyl-CoA (n-C6:0CoA) => CoA + H+ + Hexanoate (n-C6:0) in the cytosol. Fatty-acid-CoA thioesterase (hexanoate), encoded by WP_051717781.1.
- ATP [cytosol] + CoA [cytosol] + H+ [periplasm] + Octanoate (n-C8:0) [periplasm] => AMP [cytosol] + H+ [cytosol] + Octanoyl-CoA (n-C8:0CoA) [cytosol] + Diphosphate [cytosol]. Fatty-acid-CoA ligase (octanoate transport via vectoral Co-A coupling), encoded by WP_031506220.1 or WP_031508631.1 or WP_031510373.1 or WP_051717599.1.
- H2O + Octanoyl-CoA (n-C8:0CoA) => CoA + H+ + Octanoate (n-C8:0) in the cytosol. Fatty-acid-CoA thioesterase (octanoate), encoded by WP_051717781.1.
- Acetyl-CoA + D-Glucosamine 1-phosphate => N-Acetyl-D-glucosamine 1-phosphate + CoA + H+ in the cytosol. Glucosamine-1-phosphate N-acetyltransferase (EC 2.3.1.157), encoded by WP_031507829.1 or WP_078591842.1.
- N-Acetyl-D-glucosamine 1-phosphate + H+ + UTP => Diphosphate + UDP-N-acetyl-D-glucosamine in the cytosol. UDP-N-acetylglucosamine diphosphorylase (EC 2.7.7.23), encoded by WP_031507829.1 or WP_078591842.1.
- Phosphoenolpyruvate + UDP-N-acetyl-D-glucosamine => Phosphate + UDP-N-acetyl-3-O-(1-carboxyvinyl)-D-glucosamine in the cytosol. UDP-N-acetylglucosamine 1-carboxyvinyltransferase (EC 2.5.1.7), encoded by WP_031508870.1 or WP_031510714.1.
- H+ + NADPH + UDP-N-acetyl-3-O-(1-carboxyvinyl)-D-glucosamine => NADP+ + UDP-N-acetylmuramate in the cytosol. UDP-N-acetylenolpyruvoylglucosamine reductase (EC 1.3.1.98), encoded by WP_031510654.1.
- L-Alanine + ATP + UDP-N-acetylmuramate => ADP + H+ + Phosphate + UDP-N-acetylmuramoyl-L-alanine in the cytosol. UDP-N-acetylmuramoyl-L-alanine synthetase (EC 6.3.2.8), encoded by WP_031511006.1.
- ATP + D-Glutamate + UDP-N-acetylmuramoyl-L-alanine => ADP + H+ + Phosphate + UDP-N-acetylmuramoyl-L-alanyl-D-glutamate in the cytosol. UDP-N-acetylmuramoyl-L-alanyl-D-glutamate synthetase (EC 6.3.2.9), encoded by WP_031506609.1.
- Meso-2,6-Diaminoheptanedioate + ATP + UDP-N-acetylmuramoyl-L-alanyl-D-glutamate => ADP + H+ + Phosphate + UDP-N-acetylmuramoyl-L-alanyl-D-gamma-glutamyl-meso-2,6-diaminopimelate in the cytosol. UDP-N-acetylmuramoyl-L-alanyl-D-glutamyl-meso-2,6-diaminopimelate synthetase (EC 6.3.2.13), encoded by WP_031506974.1 or WP_051716953.1.
- D-Glucose 1-phosphate + H+ + UTP => Diphosphate + UDPglucose in the cytosol. UTP-glucose-1-phosphate uridylyltransferase (irreversible) (EC 2.7.7.9), encoded by WP_031509326.1.
- H2O + 2 NAD+ + UDPglucose => 3 H+ + 2 NADH + UDP-D-glucuronate in the cytosol. UDPglucose 6-dehydrogenase (EC 1.1.1.22), encoded by WP_031509746.1 or WP_031510278.1.
- D-Fructose 6-phosphate + L-Glutamine => D-Glucosamine 6-phosphate + L-Glutamate in the cytosol. Glutamine-fructose-6-phosphate transaminase (EC 2.6.1.16), encoded by WP_031505980.1 or WP_031509544.1 or WP_031510560.1.
- D-Glucosamine 1-phosphate <=> D-Glucosamine 6-phosphate in the cytosol. Phosphoglucosamine mutase (EC 5.4.2.10), no gene assigned.
- D-Glutamate <=> L-Glutamate in the cytosol. Glutamate racemase (EC 5.1.1.3), encoded by WP_031510324.1.
- H2O + Two disacharide linked murein units, pentapeptide crosslinked tetrapeptide (A2pm->D-ala) (middle of chain) => D-Alanine + Two disacharide linked murein units, tetrapeptide corsslinked tetrapeptide (A2pm->D-ala) (middle of chain) in the extracellular space. Murein D,D-carboxypeptidase (murein5px4p) (periplasm) (EC 3.4.16.4), encoded by WP_051718073.1.
- H2O + Three disacharide linked murein units (pentapeptide crosslinked tetrapeptide (A2pm->D-ala) tetrapeptide corsslinked tetrapeptide (A2pm->D-ala)) (middle of chain) => D-Alanine + Three disacharide linked murein units (tetrapeptide crosslinked tetrapeptide (A2pm->D-ala) & tetrapeptide corsslinked tetrapeptide (A2pm->D-ala)) (middle of chain) in the extracellular space. Murein D,D-carboxypeptidase (murein5px4px4p) (periplasm) (EC 3.4.16.4), encoded by WP_051718073.1.
- H2O + Two linked disacharide pentapeptide murein units (uncrosslinked, middle of chain) => D-Alanine + Two linked disacharide pentapeptide and tetrapeptide murein units (uncrosslinked, middle of chain) in the extracellular space. Murein D,D-carboxypeptidase (murein5p5p) (periplasm) (EC 3.4.16.4), encoded by WP_051718073.1.
- H2O + Two linked disacharide pentapeptide and tetrapeptide murein units (uncrosslinked, middle of chain) => D-Alanine + Two linked disacharide tetrapeptide murein units (uncrosslinked, middle of chain) in the extracellular space. Murein D,D-carboxypeptidase (murein5p4p) (periplasm) (EC 3.4.16.4), encoded by WP_051718073.1.
- H2O + Two linked disacharide pentapeptide and tripeptide murein units (uncrosslinked, middle of chain) => D-Alanine + Two linked disacharide tetrapeptide and tripeptide murein units (uncrosslinked, middle of chain) in the extracellular space. Murein D,D-carboxypeptidase (murein5p3p) (periplasm) (EC 3.4.16.4), encoded by WP_051718073.1.
- H2O + 1D-myo-Inositol 1-phosphate => Myo-Inositol + Phosphate in the cytosol. Myo-inositol 1-phosphatase (EC 3.1.3.25), encoded by WP_031506006.1 or WP_031508806.1 or WP_031509856.1 or WP_037732317.1.
- H2O + Undecaprenyl diphosphate => H+ + Phosphate + Undecaprenyl phosphate in the cytosol. Undecaprenyl-diphosphatase, encoded by WP_031507075.1 or WP_031508031.1.
- GDP-D-mannose + H2O => GMP + 2 H+ + D-Mannose 1-phosphate in the cytosol. GDP-mannose phyrophosphatase (EC 3.6.1.21), no gene assigned.
- GDP + H+ + D-Mannose 1-phosphate => GDP-D-mannose + Phosphate in the cytosol. Mannose-1-phosphate guanylyltransferase (GDP) (EC 2.7.7.22), encoded by WP_031508189.1.

Genes: WP_031506233.1, WP_031507097.1, WP_031507098.1, WP_031510285.1, WP_031510861.1, WP_031507320.1, WP_031507321.1, WP_031509797.1, WP_031506220.1, WP_078591876.1, WP_031506614.1, WP_031508241.1, WP_078591865.1, WP_051717781.1, WP_031509749.1, WP_031508631.1, WP_031510373.1, WP_051717599.1, WP_031507829.1, WP_078591842.1, WP_031509326.1, WP_031505980.1, WP_031509544.1, WP_031510560.1, WP_031510324.1, WP_031508189.1, WP_051718073.1, WP_031506006.1, WP_031508806.1, WP_031509856.1, WP_037732317.1, WP_031506608.1, WP_031506974.1, WP_051716953.1, WP_078591592.1, WP_031508870.1, WP_031510714.1, WP_031506612.1, WP_031506609.1, WP_031511006.1, WP_031510654.1, WP_031507075.1, WP_031508031.1, WP_031509746.1, WP_031510278.1, WP_031506606.1

Subsystem: Cell Envelope Biosynthesis